Glycosylphosphatidylinositol-anchor biosynthesis in Oxyruncus cristatus

Class: Glycolipid biosynthesis. Proteins placed by automatic annotation (unreviewed entries).

Member: phosphatidylinositol N-acetylglucosaminyltransferase (EC 2.4.1.198). Genes: Piga (OXYCRI_R08117, A0A7L0ZP53)
  a 1,2-diacyl-sn-glycero-3-phospho-(1D-myo-inositol) + UDP-N-acetyl-alpha-D-glucosamine = a 6-(N-acetyl-alpha-D-glucosaminyl)-1-(1,2-diacyl-sn-glycero-3-phospho)-1D-myo-inositol + UDP + H(+) [RHEA:14789]
Other members. Genes: Pigp (OXYCRI_R09999, A0A7L0Z8E3), Pigx (OXYCRI_R06169, A0A7L0ZA77), Pigs (OXYCRI_R05772, A0A7L0ZAT4), Pigc (OXYCRI_R06132, A0A7L0ZBH5), Pigw (OXYCRI_R02226, A0A7L0ZCM3), Pigh (OXYCRI_R04616, A0A7L0ZE90), Pigl (OXYCRI_R09045, A0A7L0ZHM5), Pigo (OXYCRI_R08655, A0A7L0ZL83), Pigu (OXYCRI_R05192, A0A7L0ZLR2), Pigv (OXYCRI_R12898, A0A7L0ZNI1), Pigm (OXYCRI_R05391, A0A7L0ZNT2), Pigk (OXYCRI_R14106, A0A7L1A2S0), Pign (OXYCRI_R05728, A0A7L1A4B7), Pigf (OXYCRI_R05072, A0A7L1A5H1), Pigg (OXYCRI_R07038, A0A7L1A7S4)
